CMP-3-deoxy-D-manno-octulosonate biosynthesis in Capnocytophaga canimorsus Cc5

Class: Nucleotide-sugar biosynthesis. Proteins placed by automatic annotation (unreviewed entries).

Sub-pathway: CMP-3-deoxy-D-manno-octulosonate from 3-deoxy-D-manno-octulosonate and CTP
Step 1 of 1: 3-deoxy-manno-octulosonate cytidylyltransferase (EC 2.7.7.38). Genes: kdsB (Ccan_03250, F9YR89)
  3-deoxy-alpha-D-manno-oct-2-ulosonate + CTP = CMP-3-deoxy-beta-D-manno-octulosonate + diphosphate [RHEA:23448]
